# DNA damage response > homologous recombination repair (HR) > Smc5-Smc6 complex > NSE2-SMC5-SMC6 subcomplex > SUMO-ligase component HYP2/NSE2

Organism: Marchantia polymorpha
Source: MapMan bin assignment (MapMan store resource 538)

Genes assigned to this bin (2):
- mapoly0066s0041
- mapoly0096s0048

Identifier: 14.3.4.1.3
Parent bin: DNA damage response > homologous recombination repair (HR) > Smc5-Smc6 complex > NSE2-SMC5-SMC6 subcomplex
